Arachidonic acid metabolism - Fusarium falciforme
KEGG pathway ffc00590
Organism: Fusarium falciforme (Eukaryotes > Fungi > Ascomycetes > Sordariomycetes)
The steps and any description are KEGG's general ones. This genome's genes are matched to them by orthology.
Class: Metabolism > Lipid metabolism

Reactions:
  Phosphatidylcholine <=> Arachidonate. Phosphatidylcholine + H2O <=> 1-Acyl-sn-glycero-3-phosphocholine + Arachidonate (R01317, EC 3.1.1.4). Catalysed by TAG lipase / steryl ester hydrolase / phospholipase A2 / LPA acyltransferase: NCS54_01110600; cytosolic phospholipase A2: NCS54_01270700, NCS54_01445900.
  Leukotriene A4 => Leukotriene B4. Leukotriene A4 + H2O <=> Leukotriene B4 (R03057, EC 3.3.2.6). Catalysed by leukotriene-A4 hydrolase: NCS54_00700800, NCS54_00912800.
